Sulfate assimilation in Atta colombica

Class: Sulfur metabolism. Proteins placed by automatic annotation (unreviewed entries).

Member: sulfate adenylyltransferase (EC 2.7.7.4). Genes: ALC53_12243 (A0A195AYZ6), ALC53_00996 (A0A195BW82)
  sulfate + ATP + H(+) = adenosine 5'-phosphosulfate + diphosphate [RHEA:18133]
